Isoleucine, leucine, valine biosynthesis in Phytohabitans flavus NBRC 107702

Genome GCF_011764545.1 (Actinomycetota); 9 of 11 orthologous groups present.

- IlvA, Threonine deaminase (COG1171; EC 4.3.1.19): Pflav_RS06610 (WP_232071033.1, 346 aa), Pflav_RS21020 (WP_173037670.1, 341 aa), Pflav_RS23185 (WP_173038154.1, 304 aa)
  L-threonine = 2-oxobutanoate + NH4(+)
- IlvB, Acetolactate synthase large subunit (COG0028; EC 2.2.1.6): Pflav_RS03720 (WP_197937861.1, 549 aa), Pflav_RS10160 (WP_173035657.1, 559 aa), Pflav_RS11465 (WP_173036078.1, 225 aa), Pflav_RS12865 (WP_173036380.1, 582 aa), Pflav_RS14020 (WP_173036563.1, 587 aa), Pflav_RS17045 (WP_173037050.1, 535 aa), Pflav_RS20355 (WP_173037566.1, 559 aa), Pflav_RS24810 (WP_232071879.1, 519 aa), Pflav_RS39895 (WP_173041716.1, 542 aa), Pflav_RS40095 (WP_173041746.1, 614 aa), Pflav_RS43610 (WP_232072681.1, 300 aa), Pflav_RS45575 (WP_232071438.1, 286 aa)
  2 pyruvate + H(+) = (2S)-2-acetolactate + CO2
- IlvH, Acetolactate synthase small subunit (COG0440; EC 2.2.1.6): Pflav_RS40100 (WP_173041747.1, 171 aa)
  2 pyruvate + H(+) = (2S)-2-acetolactate + CO2
- IlvC, Ketol-acid reductoisomerase (COG0059; EC 1.1.1.86): Pflav_RS40105 (WP_173041748.1, 337 aa)
  (1) (2R)-2,3-dihydroxy-3-methylbutanoate + NADP(+) = (2S)-2-acetolactate + NADPH + H(+). (2) (2R,3R)-2,3-dihydroxy-3-methylpentanoate + NADP(+) = (S)-2-ethyl-2-hydroxy-3-oxobutanoate + NADPH + H(+)
- IlvD, Dihydroxyacid dehydratase (COG0129; EC 4.2.1.9): Pflav_RS05745 (WP_197938919.1, 463 aa), Pflav_RS16235 (WP_173036923.1, 571 aa), Pflav_RS40085 (WP_173041745.1, 614 aa), Pflav_RS47170 (WP_197937996.1, 128 aa)
  (2R)-2,3-dihydroxy-3-methylbutanoate = 3-methyl-2-oxobutanoate + H2O
- LeuA, Isopropylmalate synthase (COG0119; EC 2.3.3.13): Pflav_RS13105 (WP_173036424.1, 336 aa), Pflav_RS32205 (WP_173040569.1, 581 aa), Pflav_RS40150 (WP_173041755.1, 530 aa), Pflav_RS42710 (WP_173042131.1, 312 aa)
  3-methyl-2-oxobutanoate + acetyl-CoA + H2O = (2S)-2-isopropylmalate + CoA + H(+)
- LeuC, 3-isopropylmalate dehydratase large subunit (COG0065; EC 4.2.1.33): Pflav_RS40260 (WP_173041771.1, 482 aa)
  (2R,3S)-3-isopropylmalate = (2S)-2-isopropylmalate
- IlvE, Branched-chain amino acid aminotransferase (COG0115; EC 2.6.1.42): Pflav_RS12085 (WP_173036252.1, 299 aa), Pflav_RS31195 (WP_232072127.1, 252 aa), Pflav_RS40135 (WP_173041753.1, 365 aa)
  L-leucine + 2-oxoglutarate = 4-methyl-2-oxopentanoate + L-glutamate
- AspB, Alanine aminotransferase (COG0436; EC 2.6.1.2): Pflav_RS16345 (WP_197938585.1, 393 aa), Pflav_RS29730 (WP_173039943.1, 384 aa), Pflav_RS37035 (WP_173041290.1, 393 aa)
  L-alanine + 2-oxoglutarate = pyruvate + L-glutamate
Not found in this genome: LeuD (COG0066), TyrB (COG1448)
